MapMan bin: RNA processing > pre-mRNA splicing > spliceosome assembly and disassembly > Intron-Lariat Spliceosome (ILS) complex
Species: Solanum tuberosum
Database: MapMan bin assignment (PLAZA 5.0)
Identifier: 16.2.7.3
Parent bin: RNA processing > pre-mRNA splicing > spliceosome assembly and disassembly
Child terms with annotated genes: RNA processing > pre-mRNA splicing > spliceosome assembly and disassembly > Intron-Lariat Spliceosome (ILS) complex > component ILP1 (1); RNA processing > pre-mRNA splicing > spliceosome assembly and disassembly > Intron-Lariat Spliceosome (ILS) complex > component STIPL (1); RNA processing > pre-mRNA splicing > spliceosome assembly and disassembly > Intron-Lariat Spliceosome (ILS) complex > helicase component Prp43 (1)

RNA processing > pre-mRNA splicing > spliceosome assembly and disassembly > Intron-Lariat Spliceosome (ILS) complex > component ILP1 (1):
- LOC102583033 (PAX3- and PAX7-binding protein 1)

RNA processing > pre-mRNA splicing > spliceosome assembly and disassembly > Intron-Lariat Spliceosome (ILS) complex > component STIPL (1):
LOC102601512

RNA processing > pre-mRNA splicing > spliceosome assembly and disassembly > Intron-Lariat Spliceosome (ILS) complex > helicase component Prp43 (1):
LOC102594667
